# Cell cycle organisation > mitosis and meiosis > chromatin condensation > condensin I/II complex > component CAP-C/SMC4

Organism: Oryza alta
Source: MapMan bin assignment (PLAZA 5.0)

Genes assigned to this bin (2):
- GWHGAZTO084467
- GWHGAZTO035556

Identifier: 13.3.1.1.1
Parent bin: Cell cycle organisation > mitosis and meiosis > chromatin condensation > condensin I/II complex
